MapMan bin: Protein biosynthesis > mRNA quality control > NMD Nonsense-Mediated Decay > SMG1C protein kinase complex > component SMG8
Species: Musa acuminata
Database: MapMan bin assignment (PLAZA 5.0)
Identifier: 17.3.2.2.2
Parent bin: Protein biosynthesis > mRNA quality control > NMD Nonsense-Mediated Decay > SMG1C protein kinase complex

Genes assigned to this bin (1):
- Ma04_g12010
